A KEGG organism pathway
Organism: Vagococcus xieshaowenii (Prokaryotes > Bacteria > Bacilli > Vagococcus)
Projected from a reference pathway through KEGG orthologs, so not all of it need apply to this organism.
Only part of this genome's gene assignments is listed here.

Reaction sequence 1 (genes listed for only part of it)
Step 1: Ammonia => L-Glutamine. ATP + L-Glutamate + Ammonia <=> ADP + Orthophosphate + L-Glutamine (R00253, EC 6.3.1.2). Catalysed by glutamine synthetase: glnA (E4Z98_03085).
Step 2: L-Glutamine => Carbamoyl phosphate. 2 ATP + L-Glutamine + HCO3- + H2O <=> 2 ADP + Orthophosphate + L-Glutamate + Carbamoyl phosphate (R00575, EC 6.3.5.5). Catalysed by carbamoyl-phosphate synthase large subunit: carB (E4Z98_04410); carbamoyl-phosphate synthase small subunit: carA (E4Z98_04405).
Step 3: Carbamoyl phosphate => L-Citrulline. Carbamoyl phosphate + L-Ornithine <=> Orthophosphate + L-Citrulline (R01398, EC 2.1.3.3). Catalysed by ornithine carbamoyltransferase: argF (E4Z98_02195).
Step 4: L-Citrulline => N-(L-Arginino)succinate. Reaction R01954.
Step 5: N-(L-Arginino)succinate => L-Arginine. Reaction R01086.
Step 6: L-Arginine => CO2 + Ammonia. Reaction R13308.

Further reactions
* Ammonia <=> Carbamoyl phosphate. ATP + Ammonia + HCO3- <=> ADP + Carbamoyl phosphate + H2O (R00150, EC 2.7.2.2). Catalysed by carbamate kinase: arcC (E4Z98_02200).
* L-Arginine <=> L-Citrulline. L-Arginine + H2O <=> L-Citrulline + Ammonia (R00552, EC 3.5.3.6). Catalysed by arginine deiminase: arcA (E4Z98_02190).
* L-Glutamine => Ammonia. L-Glutamine + H2O <=> L-Glutamate + Ammonia (R00256, EC 3.5.1.2, 6.3.5.5). Catalysed by carbamoyl-phosphate synthase large subunit: carB; carbamoyl-phosphate synthase small subunit: carA; phosphoribosylformylglycinamidine synthase subunit PurQ / glutaminase: purQ (E4Z98_05540).

The pathway described above: Arginine biosynthesis - Vagococcus xieshaowenii
KEGG pathway vac00220
Class: Metabolism > Amino acid metabolism
